Thiamine diphosphate biosynthesis in Halococcus saccharolyticus DSM 5350

Class: Cofactor biosynthesis. Proteins placed by automatic annotation (unreviewed entries).

Sub-pathway: thiamine diphosphate from thiamine phosphate
Step 1 of 1: thiamine-phosphate kinase (EC 2.7.4.16). Genes: thiL (C449_03876, M0MQL4)
  thiamine phosphate + ATP = thiamine diphosphate + ADP [RHEA:15913]

Not placed at a step:
Member: phosphomethylpyrimidine synthase (EC 4.1.99.17). Genes: thiC (C449_05357, M0MKC8)
  5-amino-1-(5-phospho-beta-D-ribosyl)imidazole + S-adenosyl-L-methionine = 4-amino-2-methyl-5-(phosphooxymethyl)pyrimidine + CO + 5'-deoxyadenosine + formate + L-methionine + 3 H(+) [RHEA:24840]
Member: sulfide-dependent adenosine diphosphate thiazole synthase (EC 2.4.2.59). Genes: thi4 (C449_03651, M0MQH4)
  hydrogen sulfide + glycine + NAD(+) = ADP-5-ethyl-4-methylthiazole-2-carboxylate + nicotinamide + 3 H2O + H(+) [RHEA:55704]
